L-methionine biosynthesis via de novo pathway in Marixanthomonas ophiurae

Class: Amino-acid biosynthesis. Proteins placed by automatic annotation (unreviewed entries).

Sub-pathway: L-homoserine from L-aspartate
Step 1 of 3: aspartate kinase (EC 2.7.2.4). Genes: DZ858_04565 (A0A3E1QB33)
  L-aspartate + ATP = 4-phospho-L-aspartate + ADP [RHEA:23776]
Step 2 of 3: aspartate-semialdehyde dehydrogenase (EC 1.2.1.11). Genes: asd (DZ858_03945, A0A3E1QAR8)
  L-aspartate 4-semialdehyde + phosphate + NADP(+) = 4-phospho-L-aspartate + NADPH + H(+) [RHEA:24284]
Step 3 of 3: homoserine dehydrogenase (EC 1.1.1.3). Genes: DZ858_06790 (A0A3E1QC80)
  L-homoserine + NAD(+) = L-aspartate 4-semialdehyde + NADH + H(+) [RHEA:15757]
  L-homoserine + NADP(+) = L-aspartate 4-semialdehyde + NADPH + H(+) [RHEA:15761]
